Organism: Dianthus caryophyllus
Source: CarnationCyc enzyme list, placed on PMN pathways by enzyme name (computationally predicted pathway/genome database)

Reactions in order:
1. UDP-α-D-glucose => H2O + UDP-4-dehydro-6-deoxy-α-D-glucose (EC 4.2.1.76)
   enzyme: UDP-glucose 4,6-dehydratase, encoded by DCA25384, DCA25387, DCA25869, DCA11969, DCA47745, DCA1423, DCA1425
2. UDP-4-dehydro-6-deoxy-α-D-glucose <=> UDP-4-dehydro-β-L-rhamnose (EC 5.1.3)
   enzyme: UDP-4-dehydro-6-deoxy-alpha-D-glucose 3,5-epimerase, encoded by DCA25384, DCA25387, DCA25869, DCA30729, DCA11969, DCA47745, DCA23359, DCA13322, DCA1423, DCA1425
3. UDP-4-dehydro-β-L-rhamnose + NADPH + H+ => UDP-β-L-rhamnose + NADP+ (EC 1.1.1)
   enzyme: UDP-4-keto-rhamnose-4-keto-reductase, encoded by DCA25384, DCA25387, DCA25869, DCA30729, DCA11969, DCA47745, DCA23359, DCA13322, DCA1423, DCA1425

Genes (10): DCA25384, DCA25387, DCA25869, DCA11969, DCA47745, DCA1423, DCA1425, DCA30729, DCA23359, DCA13322

Pathway name: UDP-β-L-rhamnose biosynthesis

Identifier: PWY-3261
Synonyms: UDP-L-rhamnose biosynthesis
Pathway class: UDP-sugar Biosynthesis
Part of: UDP-sugars interconversion
Evidence in the reference record: computational

Summary (from the reference record of this pathway):
General Information: L-Rhamnose is a component of the plant cell wall pectic polysaccharides rhamnogalacturonan I and rhamnogalacturonan II and is also present in diverse secondary metabolites incliding anthocyanins, flavonoids and triterpenoids. Rhamnosyl transferases have been shown to utilize UDP-β-L-rhamnose as the donor substrate [PMID 1939145, 15020741], although in mung bean (Vigna radiata), both dTDP-β-L-Rhamnose and UDP-β-L-rhamnose were reported to act as sugar donors for the rhamnosylation of flavonoids [PMID 13864832]. In general UDP-D-glucose is used in plants rather than dTDP-D-glucose as a precursor in the de novo synthesis of L-rhamnose. Pathway Characteristics: Although the biosynthesis of UDP-L-rhamnose from UDP-D-glucose in Arabidopsis is thought to occur in one step through trifunctional enzymes (see reaction UDP-α-D-glucose + NADPH + H+ = UDP-L-rhamnose + NADP+ + H2O) [PMID 11554483], a second route has been postulated which presumes two enzymatic steps: first the conversion of UDP-D-glucose into UDP-4-keto-6-deoxy-L-mannose via an unidentified UDP-D-glucose-4,6-dehydratase followed by a final conversion to UDP-L-rhamnose via NRS/ER, an enzyme which has been shown to be able to catalyse in vitro the conversion of UDP-4-keto-6-deoxy-L-mannose into UDP-L-rhamnose [PMID 15020741]. To date RHM1 (a paralog of MUM4 which has been postulated to have the trifunctional activity mention hereabove) has been shown to possess a dehydratase domain that can catalyze the conversion of UDP-D-glucose into the reaction intermediate UDP-4-dehydro-6-deoxy-D-glucose; the enzyme could not however be fully expressed in E. coli [PMID 16766693].
